# Polysaccharide Lyase family PL12_1

CAZy family.
Activities in Family: : Heparin lyase / heparin lyase I (EC 4.2.2.7); Heparin-sulfate lyase / heparin lyase III (EC 4.2.2.8);
Activities in Sub Family: No known activity in this subfamily.
Mechanism: b-elimination
3D Structure Status: ( α / α ) 5 toroid + anti-parallel β-sheet